Vitamin B6 metabolism in unclassified Alistipes (metagenomic species pangenome msp_0326)
Subsystem of Gut microbiome atlas model msp_0326, a genome-scale metabolic model of unclassified Alistipes (metagenomic species pangenome msp_0326). It holds 4 reactions.
The model file names no subsystems; reactions are grouped by the subsystem or pathway that their identifiers have in BiGG, VMH, KEGG or MetaCyc, so a group may be only a fragment of its pathway.

1. ATP:pyridoxal 5'-phosphotransferase, EC 2.7.1.35
   ATP + Pyridoxal -> ADP + Pyridoxal phosphate  (cytosol)

2. O-Phospho-4-hydroxy-L-threonine:2-oxoglutarate aminotransferase, EC 2.6.1.52
   2-Oxoglutarate + 4-(Phosphonooxy)-threonine <-> L-Glutamate + 2-Oxo-3-hydroxy-4-phosphobutanoate  (cytosol)

3. O-Phospho-4-hydroxy-L-threonine phospho-lyase (adding water), EC 4.2.3.1
   H2O + 4-(Phosphonooxy)-threonine -> Phosphate + H+ + 4-Hydroxy-L-threonine  (cytosol)

4. pyridoxine 5'-phosphate synthase, EC 2.6.99.2
   1-deoxy-D-xylulose5-phosphate + 3-Amino-2-oxopropyl phosphate -> 2 H2O + Phosphate + 2 H+ + Pyridoxine phosphate  (cytosol)